A KEGG organism pathway
Organism: Dyella caseinilytica (Prokaryotes > Bacteria > other Gammaproteobacteria > Dyella)
Derived from the reference map by orthology, which does not show that the pathway is active here.

Reactions:
  L-Asparagine => L-Aspartate. L-Asparagine + H2O <=> L-Aspartate + Ammonia (R00485, EC 3.5.1.1). Catalysed by L-asparaginase: ISN74_02665, ISN74_14635; L-asparaginase / beta-aspartyl-peptidase: ISN74_03980.
  3-Cyano-L-alanine => gamma-Glutamyl-beta-cyanoalanine. 3-Cyano-L-alanine + L-Glutamate <=> gamma-Glutamyl-beta-cyanoalanine + H2O (R03970, EC 2.3.2.2). Catalysed by gamma-glutamyltranspeptidase / glutathione hydrolase: ggt (ISN74_14710).
  3-Aminopropiononitrile => gamma-Glutamyl-beta-aminopropiononitrile. 3-Aminopropiononitrile + L-Glutamate <=> gamma-Glutamyl-beta-aminopropiononitrile + H2O (R03971, EC 2.3.2.2). Catalysed by gamma-glutamyltranspeptidase / glutathione hydrolase: ggt.
  Dhurrin => (S)-4-Hydroxymandelonitrile. Dhurrin + H2O <=> (S)-4-Hydroxymandelonitrile + beta-D-Glucose (R10035, EC 3.2.1.21). Catalysed by beta-glucosidase: ISN74_10250, ISN74_10335, ISN74_15230.
  Glycine <=> L-Serine. 5,10-Methylenetetrahydrofolate + Glycine + H2O <=> Tetrahydrofolate + L-Serine (R00945, EC 2.1.2.1). Catalysed by glycine hydroxymethyltransferase: ISN74_15260.
  Prunasin => Mandelonitrile. Prunasin + H2O <=> Mandelonitrile + D-Glucose (R02558, EC 3.2.1.21). Catalysed by beta-glucosidase: ISN74_10250, ISN74_10335, ISN74_15230.
  Amygdalin => Prunasin. Prunasin + D-Glucose <=> Amygdalin + H2O (R02985, EC 3.2.1.21). Catalysed by beta-glucosidase: ISN74_10250, ISN74_10335, ISN74_15230.
  Lotaustralin => (2R)-2-Hydroxy-2-methylbutanenitrile. Lotaustralin + H2O <=> (2R)-2-Hydroxy-2-methylbutanenitrile + beta-D-Glucose (R10039, EC 3.2.1.21). Catalysed by beta-glucosidase: ISN74_10250, ISN74_10335, ISN74_15230.
  Linamarin => Acetone cyanohydrin. Linamarin + H2O <=> Acetone cyanohydrin + beta-D-Glucose (R10040, EC 3.2.1.21). Catalysed by beta-glucosidase: ISN74_10250, ISN74_10335, ISN74_15230.

This pathway is Cyanoamino acid metabolism - Dyella caseinilytica.
KEGG pathway dcs00460
Class: Metabolism > Metabolism of other amino acids
